Galactose metabolism in Oceanispirochaeta crateris

Class: Carbohydrate metabolism. Proteins placed by automatic annotation (unreviewed entries).

Member: UDP-glucose--hexose-1-phosphate uridylyltransferase (EC 2.7.7.12). Genes: EXM22_07525 (A0A5C1QK42)
  alpha-D-galactose 1-phosphate + UDP-alpha-D-glucose = alpha-D-glucose 1-phosphate + UDP-alpha-D-galactose [RHEA:13989]
Member: UDP-glucose 4-epimerase (EC 5.1.3.2). Genes: galE (EXM22_14560, A0A5C1QM50)
  UDP-alpha-D-glucose = UDP-alpha-D-galactose [RHEA:22168]
